Isoprenoid biosynthesis in Natrarchaeobaculum aegyptiacum JWNM-HA 15

Genome GCF_002156705.1 (Euryarchaeota); 9 of 18 orthologous groups present.

- GlpA, Glycerol-3-phosphate dehydrogenase (COG0578; EC 1.1.5.3): B1756_RS12410 (WP_086888828.1, 593 aa)
  a quinone + sn-glycerol 3-phosphate = dihydroxyacetone phosphate + a quinol
- GldA, Glycerol dehydrogenase (COG0371; EC 1.1.1.6): B1756_RS00610 (WP_086886783.1, 353 aa)
  glycerol + NAD(+) = dihydroxyacetone + NADH + H(+)
- PksG, 3-hydroxy-3-methylglutaryl CoA synthase (COG3425; EC 2.3.3.10): B1756_RS01535 (WP_086886953.1, 474 aa), B1756_RS16260 (WP_086889501.1, 445 aa)
  acetoacetyl-CoA + acetyl-CoA + H2O = (3S)-3-hydroxy-3-methylglutaryl-CoA + CoA + H(+)
- HMG1, Hydroxymethylglutaryl-CoA reductase (COG1257; EC 1.1.1.34): B1756_RS11255 (WP_086888623.1, 408 aa)
  (R)-mevalonate + 2 NADP(+) + CoA = (3S)-3-hydroxy-3-methylglutaryl-CoA + 2 NADPH + 2 H(+)
- ERG12, Mevalonate kinase (COG1577; EC 2.7.1.36): B1756_RS02525 (WP_086887126.1, 328 aa)
  (R)-mevalonate + ATP = (R)-5-phosphomevalonate + ADP + H(+)
- MVD1, Mevalonate pyrophosphate decarboxylase (COG3407; EC 4.1.1.33): B1756_RS17965 (WP_086889795.1, 327 aa)
  (R)-5-diphosphomevalonate + ATP = isopentenyl diphosphate + ADP + CO2 + phosphate
- Idi, Isopentenyldiphosphate isomerase (COG1443; EC 5.3.3.2): B1756_RS03455 (WP_086887287.1, 185 aa)
  isopentenyl diphosphate = dimethylallyl diphosphate
- LldD, Isopentenyl-diphosphate delta-isomerase (COG1304; EC 5.3.3.2): B1756_RS05230 (WP_086887594.1, 411 aa), B1756_RS08050 (WP_086888073.1, 353 aa)
  isopentenyl diphosphate = dimethylallyl diphosphate
- IspA, Geranylgeranyl pyrophosphate synthase (COG0142; EC 2.5.1.10): B1756_RS02500 (WP_086887121.1, 357 aa), B1756_RS09990 (WP_086888403.1, 280 aa), B1756_RS13300 (WP_086888981.1, 313 aa), B1756_RS18215 (WP_086889841.1, 354 aa)
  isopentenyl diphosphate + (2E)-geranyl diphosphate = (2E,6E)-farnesyl diphosphate + diphosphate
Not found in this genome: GpsA (COG0240), DAK1 (COG2376), ERG8 (COG3890), Dxr (COG0743), IspD (COG1211), IspE (COG1947), IspF (COG0245), IspG (COG0821), IspH (COG0761)
